Asparagine degradation I

Organism: Glycine max
Source: Plant Reactome R-GMA-1119393; GO: obsolete L-asparagine catabolic process via L-aspartate (GO:0033345)

Inferred computationally, by protein orthology, from the curated rice pathway; names of forms and residue numbers follow that pathway's proteins.

Parent pathway: Amino acid catabolism

Steps in order:

Reaction 1: Asparaginase
Inputs: H2O + L-Asn
Outputs: L-Asp + NH3
Takes place in: cytosol
Enzyme or catalyst: asparaginase, asparaginase activity (EC 3.5.1.1)
Where:
  L-Asn = L-asparagine zwitterion
  L-Asp = L-aspartate(1-)
  asparaginase = any of LOC100808057, LOC100527747, LOC100799400, Homologues of asparaginase (LOC_Os04g55710)
  Homologues of asparaginase (LOC_Os04g55710) = any of ASP1, LOC100796941, LOC100812187, LOC100803038
Leads to: step 2
Leads on, in another pathway, to: Aspartate aminotransferase (in Aspartate biosynthesis I); Conversion of L-Glu to L-Asp (in Asparagine biosynthesis)

Reaction 2: Aspartate aminotransferase
Inputs: L-Asp + 2OG
Outputs: L-Glu + OA
Takes place in: cytosol
Where:
  2OG = 2-oxoglutarate(2-)
  L-Glu = L-glutamate(1-)
  OA = oxaloacetate(2-)

Genes (7): ASP1, LOC100527747, LOC100796941, LOC100799400, LOC100803038, LOC100808057, LOC100812187